Nitrate reduction (denitrification) in Paracoccus yeei

Class: Nitrogen metabolism. Proteins placed by automatic annotation (unreviewed entries).

Sub-pathway: dinitrogen from nitrate
Step 4 of 4: nitrous-oxide reductase (EC 1.7.2.4). Genes: nosZ (A6J80_19890, A0A1V0GXN9)
  N2 + 2 Fe(III)-[cytochrome c] + H2O = nitrous oxide + 2 Fe(II)-[cytochrome c] + 2 H(+) [RHEA:43108]
